One subsystem of Path2Models BMID000000141085, a genome-scale metabolic model of Emericella nidulans (strain FGSC A4 / ATCC 38163 / CBS 112.46 / NRRL 194 / M139): 7 reactions and 12 genes.
The model assigns no subsystems; reactions are grouped by the KEGG pathway of their KEGG reaction, so a group may be only a fragment of its pathway. Arrows are two-way because the pipeline did not curate directions.

reaction | equation | compartment | EC | gene rule | PMID
L-glutamate:NAD+ oxidoreductase (deaminating) | H2O + NAD(+) + L-glutamate <-> H(+) + NADH(2-) + NH4(+) + 2-oxoglutarate | intracellular | 1.4.1.2, 1.4.1.3, 1.4.1.4 | AN7451_2 or AN4376_2 or AN5134_2 or AN8709_2 | -
L-Alanine:NAD+ oxidoreductase (deaminating) | H2O + L-alanine zwitterion + NAD(+) <-> H(+) + NADH(2-) + NH4(+) + pyruvate | intracellular | 1.4.1.1 | AN1342_2 or AN1923_2 | -
L-Cysteine:oxygen oxidoreductase | H(+) + 3-sulfino-L-alanine <-> dioxygen + L-cysteine zwitterion | intracellular | 1.13.11.20 | AN4081_2 | -
3-Sulfo-L-alanine carboxy-lyase (taurine-forming) | H(+) + L-cysteate(1-) <-> CO(2) + taurine | intracellular | 4.1.1.-, 4.1.1.15, 4.1.1.29 | AN5447_2 or AN7278_2 | -
3-Sulfino-L-alanine carboxy-lyase | H(+) + 3-sulfino-L-alanine <-> CO(2) + hypotaurine zwitterion | intracellular | 4.1.1.15, 4.1.1.29 | AN5447_2 or AN7278_2 | -
(5-L-glutamyl)-peptide:taurine 5-glutamyltransferase | taurine + (5-L-Glutamyl)-peptide <-> a peptide + 5-Glutamyl-taurine | intracellular | 2.3.2.2 | AN3767_2 or AN5658_2 | -
ATP:acetate phosphotransferase | acetyl phosphate(2-) + ADP <-> acetate + ATP | intracellular | 2.7.2.1, 2.7.2.15 | AN4914_2 | -

Genes: AN7451_2, AN4376_2, AN5134_2, AN8709_2, AN4081_2, AN5447_2, AN7278_2, AN3767_2, AN5658_2, AN4914_2, AN1342_2, AN1923_2

Subsystem: Taurine and hypotaurine metabolism